A KEGG organism pathway
Organism: Arthrobacter zhangbolii (Prokaryotes > Bacteria > Actinomycetota > Arthrobacter)
The steps and any description are KEGG's general ones. This genome's genes are matched to them by orthology.
Only part of this genome's gene assignments is listed here.

[Genes]
mraY (MUK71_06625): phospho-N-acetylmuramoyl-pentapeptide-transferase [K01000; EC 2.7.8.13]
alr (MUK71_12460): alanine racemase [K01775; EC 5.1.1.1]
murG (MUK71_06640): UDP-N-acetylglucosamine--N-acetylmuramyl-(pentapeptide) pyrophosphoryl-undecaprenol N-acetylglucosamine transferase [K02563; EC 2.4.1.227]

This pathway is Vancomycin resistance - Arthrobacter zhangbolii.
KEGG pathway azh01502
Class: Human Diseases > Drug resistance: antimicrobial
